# Base excision repair - Ferrovum myxofaciens
KEGG pathway fmy03410
Organism: Ferrovum myxofaciens (Prokaryotes > Bacteria > Betaproteobacteria > Ferrovum)
Genes are placed on KEGG's reference pathway by orthology. The organism may not use every step.
Class: Genetic Information Processing > Replication and repair

Base excision repair (BER) is the predominant DNA damage repair pathway for the processing of small base lesions, derived from oxidation and alkylation damages. BER is normally defined as DNA repair initiated by lesion-specific DNA glycosylases and completed by either of the two sub-pathways: short-patch BER where only one nucleotide is replaced and long-patch BER where 2-13 nucleotides are replaced. Each sub-pathway of BER relies on the formation of protein complexes that assemble at the site of the DNA lesion and facilitate repair in a coordinated fashion. This process of complex formation appears to provide an increase in specificity and efficiency to the BER pathway, thereby facilitating the maintenance of genome integrity by preventing the accumulation of highly toxic repair intermediates.

Genes
- nth (HO273_03515): endonuclease III [K10773; EC 3.2.2.-, 4.2.99.18]
- mutY (HO273_07900): A/G-specific adenine glycosylase [K03575; EC 3.2.2.31]
- mutM (HO273_05995): bifunctional DNA-formamidopyrimidine glycosylase/DNA-(apurinic or apyrimidinic site) lyase [K10563; EC 3.2.2.23, 4.2.99.18]
- HO273_12370: DNA-3-methyladenine glycosylase 2 family protein [K01247; EC 3.2.2.21]
- HO273_11480: uracil-DNA glycosylase [K21929; EC 3.2.2.27]
- xth (HO273_08040): exodeoxyribonuclease III [K01142; EC 3.1.11.2]
- polA (HO273_06555): DNA polymerase I [K02335; EC 2.7.7.7]
- recJ (HO273_00800): single-stranded-DNA-specific exonuclease RecJ [K07462; EC 3.1.-.-]
- ligA (HO273_06905): NAD-dependent DNA ligase LigA [K01972; EC 6.5.1.2]
